Lysine degradation - Leuconostoc carnosum
KEGG pathway lcn00310
Organism: Leuconostoc carnosum (Prokaryotes > Bacteria > Bacilli > Leuconostoc)
Projected from a reference pathway through KEGG orthologs, so not all of it need apply to this organism.
Class: Metabolism > Amino acid metabolism

[Reactions]
- 5-Oxopentanoate <=> Glutarate. 5-Oxopentanoate + NAD+ + H2O <=> Glutarate + NADH + H+ (R02401, EC 1.2.1.20). Catalysed by succinate-semialdehyde dehydrogenase / glutarate-semialdehyde dehydrogenase: C270_04335.
- Enzyme N6-(dihydrolipoyl)lysine => Enzyme N6-(lipoyl)lysine. Enzyme N6-(dihydrolipoyl)lysine + NAD+ <=> Enzyme N6-(lipoyl)lysine + NADH + H+ (R07618, EC 1.8.1.4). Catalysed by dihydrolipoyl dehydrogenase: C270_05890.
